A KEGG organism pathway
Organism: Andreesenella formicacetica (Prokaryotes > Bacteria > Clostridia > Andreesenella)
Projected from a reference pathway through KEGG orthologs, so not all of it need apply to this organism.

[Genes]
BJL90_14420: protein-export membrane protein SecD [K03072]
BJL90_14425: protein-export membrane protein SecF [K03074]
BJL90_03890: preprotein translocase subunit SecE [K03073]
BJL90_19700: preprotein translocase subunit SecG [K03075]
BJL90_03720: preprotein translocase subunit SecY [K03076]
BJL90_14395: preprotein translocase subunit YajC [K03210]
BJL90_05540: sporulation protein [K03217]
BJL90_07210: preprotein translocase subunit SecA [K03070; EC 7.4.2.8]
BJL90_16680: signal recognition particle-docking protein FtsY [K03110]
BJL90_16670: signal recognition particle protein [K03106; EC 3.6.5.4]
BJL90_18900: Sec-independent protein translocase TatA [K03116]
BJL90_19275: Sec-independent protein translocase TatA [K03116]
BJL90_18895: twin arginine-targeting protein translocase TatC [K03118]
BJL90_18905: twin arginine-targeting protein translocase TatC [K03118]
BJL90_19270: twin arginine-targeting protein translocase TatC [K03118]
BJL90_01510: conjugal transfer protein TraG [K03205; EC 7.4.2.8]

Name of this pathway: Bacterial secretion system - Andreesenella formicacetica
KEGG pathway cfm03070
Class: Environmental Information Processing > Membrane transport
